UDP-alpha-D-xylose biosynthesis in Saprospira grandis str. Lewin

Class: Nucleotide-sugar biosynthesis. Proteins placed by automatic annotation (unreviewed entries).

Other members. Genes: rfbB (SGRA_1726, H6KZ71)
